Organism: Rhodococcus ruber BKS 20-38. Proteins placed by automatic annotation (unreviewed entries).

Member: tRNA-guanosine(34) preQ1 transglycosylase (EC 2.4.2.29). Genes: tgt (G352_14049, M2ZS35)
  7-aminomethyl-7-carbaguanine + guanosine(34) in tRNA = 7-aminomethyl-7-carbaguanosine(34) in tRNA + guanine [RHEA:24104]

Pathway: tRNA-queuosine biosynthesis (trna modification) in Rhodococcus ruber BKS 20-38.
